Mycobactin biosynthesis in Micromonospora avicenniae

Class: Siderophore biosynthesis. Proteins placed by automatic annotation (unreviewed entries).

Other members. Genes: SAMN05444858_12030 (A0A1N7E2J6), SAMN05444858_12038 (A0A1N7E399)
